# Protein homeostasis > proteolysis > serine-type peptidase activities > chloroplast Clp-type protease complex

Organism: Ceratophyllum demersum
Source: MapMan bin assignment (PLAZA 5.0)

Protein homeostasis > proteolysis > serine-type peptidase activities > chloroplast Clp-type protease complex > proteolytic core component ClpP1/3-6 (9):
- CDE12G0128
- CDE02G3025
- CDE07G1922
- CDE08G0200
- CDE10G1171
- CDE01G0373
- CDE04G2577
- CDE10G1253
- CDE06G1303

Protein homeostasis > proteolysis > serine-type peptidase activities > chloroplast Clp-type protease complex > non-proteolytic core component ClpR (5):
- CDE02G0083
- CDE02G3772
- CDE04G3251
- CDE07G0776
- CDE08G0842

Protein homeostasis > proteolysis > serine-type peptidase activities > chloroplast Clp-type protease complex > plant-specific stabilizing component ClpT (2):
CDE04G0245 CDE12G0690

Protein homeostasis > proteolysis > serine-type peptidase activities > chloroplast Clp-type protease complex > chaperone component ClpC (4):
- CDE09G0897
- CDE06G0243
- CDE02G2810
- CDE02G0465

Protein homeostasis > proteolysis > serine-type peptidase activities > chloroplast Clp-type protease complex > chaperone component ClpD (2):
CDE02G3084 CDE06G1257

Protein homeostasis > proteolysis > serine-type peptidase activities > chloroplast Clp-type protease complex > adaptor component ClpS (1):
CDE11G1133

Protein homeostasis > proteolysis > serine-type peptidase activities > chloroplast Clp-type protease complex > adaptor component ClpF (1):
- CDE04G0061

Identifier: 19.4.2.9
Parent bin: Protein homeostasis > proteolysis > serine-type peptidase activities
Child terms with annotated genes: Protein homeostasis > proteolysis > serine-type peptidase activities > chloroplast Clp-type protease complex > proteolytic core component ClpP1/3-6 (9); Protein homeostasis > proteolysis > serine-type peptidase activities > chloroplast Clp-type protease complex > non-proteolytic core component ClpR (5); Protein homeostasis > proteolysis > serine-type peptidase activities > chloroplast Clp-type protease complex > plant-specific stabilizing component ClpT (2); Protein homeostasis > proteolysis > serine-type peptidase activities > chloroplast Clp-type protease complex > chaperone component ClpC (4); Protein homeostasis > proteolysis > serine-type peptidase activities > chloroplast Clp-type protease complex > chaperone component ClpD (2); Protein homeostasis > proteolysis > serine-type peptidase activities > chloroplast Clp-type protease complex > adaptor component ClpS (1); Protein homeostasis > proteolysis > serine-type peptidase activities > chloroplast Clp-type protease complex > adaptor component ClpF (1)
